One subsystem of Path2Models BMID000000140865, a genome-scale metabolic model of Methanocaldococcus sp. (strain FS406-22): 2 reactions and 5 genes.
The model assigns no subsystems; reactions are grouped by the KEGG pathway of their KEGG reaction, so a group may be only a fragment of its pathway. Arrows are two-way because the pipeline did not curate directions.

1. reduced ferredoxin:acetylene oxidoreductase (ATP-hydrolysing), EC 1.18.6.1
   2 H(+) + reduced ferredoxin + H2O + ATP + acetylene <=> oxidized ferredoxin + ADP + phosphate + ethene  (intracellular)
   Genes: nifH [MFS40622_0031] or MFS40622_RS00175 [MFS40622_0034] or MFS40622_RS00180 [MFS40622_0035] or nifH [MFS40622_1279]

2. Chloroacetic acid halidohydrolase, EC 3.8.1.10, 3.8.1.2, 3.8.1.3, 3.8.1.9
   H(+) + glycolate + Cl(-) <=> chloroacetate + H2O  (intracellular)
   Genes: MetaCyc_GI4H_437_MONOMER or MetaCyc_GI4H_1243_MONOMER

Genes: nifH, MFS40622_RS00175, MFS40622_RS00180, MetaCyc_GI4H_437_MONOMER, MetaCyc_GI4H_1243_MONOMER

Subsystem: Chloroalkane and chloroalkene degradation